Nutrient uptake > metal homeostasis > copper > uptake transport > copper transporter (COPT)
Phyllostachys edulis, MapMan bin assignment (PLAZA 5.0)

Identifier: 25.4.3.2.1
Parent bin: Nutrient uptake > metal homeostasis > copper > uptake transport

Genes assigned to this bin (6):
PH02Gene03046 PH02Gene07673 PH02Gene15314 PH02Gene30347 PH02Gene41245 PH02Gene43492
